Organism: Allobosea lupini. Proteins placed by automatic annotation (unreviewed entries).

Member: UDP-glucose 4-epimerase (EC 5.1.3.2). Genes: SAMN04515666_10373 (A0A1H7NBJ8)
  UDP-alpha-D-glucose = UDP-alpha-D-galactose [RHEA:22168]

Pathway: galactose metabolism (carbohydrate metabolism) in Allobosea lupini.
